RNA degradation - Owenweeksia hongkongensis
KEGG pathway oho03018
Organism: Owenweeksia hongkongensis (Prokaryotes > Bacteria > Bacteroidota > Owenweeksia)
Genes are placed on KEGG's reference pathway by orthology. The organism may not use every step.
Class: Genetic Information Processing > Folding, sorting and degradation

Genes:
  Oweho_3088: phosphopyruvate hydratase [K01689; EC 4.2.1.11]
  Oweho_1517: polyribonucleotide nucleotidyltransferase [K00962; EC 2.7.7.8]
  Oweho_0637: DNA/RNA helicase, superfamily II [K11927; EC 5.6.2.7]
  Oweho_0803: DNA/RNA helicase, superfamily II [K11927; EC 5.6.2.7]
  Oweho_1085: DNA/RNA helicase, superfamily II [K11927; EC 5.6.2.7]
  Oweho_1095: DNA/RNA helicase, superfamily II [K11927; EC 5.6.2.7]
  Oweho_2277: ribonuclease R [K12573; EC 3.1.13.1]
  Oweho_0685: DNA/RNA helicase, superfamily II [K05592; EC 5.6.2.7]
  Oweho_0415: ATP-dependent DNA helicase, RecQ family [K03654; EC 5.6.2.4]
  Oweho_3395: ATP-dependent DNA helicase RecQ [K03654; EC 5.6.2.4]
  Oweho_0175: transcription termination factor Rho [K03628]
  Oweho_1281: conserved hypothetical protein YmdA/YtgF [K18682; EC 3.1.-.-]
  Oweho_1329: 6-phosphofructokinase [K00850; EC 2.7.1.11]
  Oweho_1167: chaperone protein DnaK [K04043]
  Oweho_2813: chaperonin GroL [K04077; EC 5.6.1.7]
  Oweho_1180: polyphosphate kinase 1 [K00937; EC 2.7.4.1]
